Tryptophan metabolism in Eubacterium maltosivorans
Subsystem of 2041044.6 (emmamglass/ProbioticsAndWomensHealth), a genome-scale metabolic model of Eubacterium maltosivorans. It holds 5 reactions and 9 genes.
The model file names no subsystems; reactions are grouped by the subsystem or pathway that their identifiers have in BiGG, VMH, KEGG or MetaCyc, so a group may be only a fragment of its pathway.
Gene identifiers with a prefix, such as sufl:FIL70_14010, appear to be sequence matches in KEGG and can belong to other species.

1. 2-Aminomuconate Aminohydrolase (rxn02743_c), EC 3.5.99.5
   o-Aminomuconate + H2O -> 4-Oxalocrotonate + NH3  (cytosol)
   Genes: sufl:FIL70_14010 or pko:PKOR_08740 or slq:M495_05195

2. Indole Acetamide Hydrolase (rxn38702_c), EC 3.5.1.4
   Indole-3-acetamide + H2O -> Indoleacetate + NH3  (cytosol)
   Genes: lagg:B0E33_10030 or fbt:D770_25305

3. Arylformamidase (rxn34212_c), EC 3.5.1.9
   N-Formylkynurenine + H2O <-> L-Kynurenine + Formate + H+  (cytosol)
   Genes: smu:SMU_1172c or niw:Nisw_05220 or selt:BCS37_10750 or emt:CPZ25_000955

4. Aryl-formylamine amidohydrolase (rxn03362_c), EC 3.5.1.9
   5-Hydroxy-N-formylkynurenine + H2O <-> 5-Hydroxykynurenine + Formate + H+  (cytosol)
   Genes: smu:SMU_1172c or niw:Nisw_05220 or selt:BCS37_10750 or emt:CPZ25_000955

5. N-Formylanthranilate amidohydrolase (rxn00729_c), EC 3.5.1.9
   Formylanthranilate + H2O <-> Anthranilate + Formate + H+  (cytosol)
   Genes: smu:SMU_1172c or niw:Nisw_05220 or selt:BCS37_10750 or emt:CPZ25_000955

Genes: sufl:FIL70_14010, pko:PKOR_08740, slq:M495_05195, lagg:B0E33_10030, fbt:D770_25305, smu:SMU_1172c, niw:Nisw_05220, selt:BCS37_10750, emt:CPZ25_000955